One subsystem of AGORA2 Dechlorosoma suillum PS, a genome-scale metabolic model of Dechlorosoma suillum PS, version 2.01: 133 reactions and 17 genes.

reaction | equation | compartment | EC | gene rule | PMID
14-methyl-hexa-decanoyl-ACP[acyl-carrier-protein] transferase | 14-methyl-hexa-decanoyl-ACP + Coenzyme A ⇌ acyl carrier protein + fa12coa,Anteiso-C17:0 CoA Anteisoheptadecanoyl-CoA | cytosol | 2.3.1.180 | DSUI_RS11920 | -
2-methylbutanoyl-CoA[acyl-carrier-protein] transferase | 2-methylbutanoyl-CoA(4-) + acyl carrier protein ⇌ 2-methylbutanoyl-ACP,2-methylbutyryl-ACP + Coenzyme A | cytosol | 2.3.1.180 | DSUI_RS11920 | -
12-methyl-tetra-decanoyl-ACP[acyl-carrier-protein] transferase | 12-methyl-tetra-decanoyl-ACP + Coenzyme A ⇌ acyl carrier protein + fa4coa,Anteiso-C15:0 CoA Anteisopentadecanoyl-CoA | cytosol | 2.3.1.180 | DSUI_RS11920 | -
2-methylpropionyl-CoA[acyl-carrier-protein] transferase | acyl carrier protein + isobutyryl-CoA(4-) ⇌ 2-methylpropionyl-ACP,isobutyryl-ACP + Coenzyme A | cytosol | 2.3.1.180 | DSUI_RS11920 | -
14-methyl-pentadecanoyl-ACP[acyl-carrier-protein] transferase | 14-methyl-pentadecanoyl-ACP + Coenzyme A ⇌ acyl carrier protein + fa6coa,Iso-C16:0 CoA Isohexadecanoyl-CoA | cytosol | 2.3.1.180 | DSUI_RS11920 | -
15-methyl-hexa-decanoyl-ACP[acyl-carrier-protein] transferase | 15-methyl-hexa-decanoyl-ACP + Coenzyme A ⇌ acyl carrier protein + fa11coa, Iso-C17:0 CoA Isoheptadecanoyl-CoA | cytosol | 2.3.1.180 | DSUI_RS11920 | -
13-methyl-tetra-decanoyl-ACP[acyl-carrier-protein] transferase | 13-methyl-tetra-decanoyl-ACP + Coenzyme A ⇌ acyl carrier protein + fa3coa,Iso-C15:0 CoA Isopentadecanoyl-CoA | cytosol | 2.3.1.180 | DSUI_RS11920 | -
12-methyl-tridecanoyl-ACP[acyl-carrier-protein] transferase | 12-methyl-tridecanoyl-ACP + Coenzyme A ⇌ acyl carrier protein + fa1coa,Iso-C14:0 CoA Isotetradecanoyl-CoA | cytosol | 2.3.1.180 | DSUI_RS11920 | -
3-methylbutanoyl-CoA[acyl-carrier-protein] transferase | acyl carrier protein + Isovaleryl-CoA ⇌ 3-methylbutanoyl-ACP,isovaleryl-ACP + Coenzyme A | cytosol | 2.3.1.180 | DSUI_RS11920 | -
hexadecanoyl-ACP[acyl-carrier-protein] transferase | Coenzyme A + Palmitoyl-ACP (n-C16:0ACP) ⇌ acyl carrier protein + Palmitoyl-CoA (n-C16:0CoA) | cytosol | 2.3.1.180 | DSUI_RS11920 | -
stearyl-ACP[acyl-carrier-protein] transferase | Coenzyme A + Octadecanoyl-ACP (n-C18:0ACP) ⇌ acyl carrier protein + Stearoyl-CoA (n-C18:0CoA) | cytosol | 2.3.1.180 | DSUI_RS11920 | -
tetradecanoyl-ACP[acyl-carrier-protein] transferase | Coenzyme A + Myristoyl-ACP (n-C14:0ACP) ⇌ acyl carrier protein + Tetradecanoyl-CoA (n-C14:0CoA) | cytosol | 2.3.1.180 | DSUI_RS11920 | -
myristoyl-1-acylglycerol-3-phosphate O-acyltransferase | 1-tetradecanoyl-sn-glycerol 3-phosphate + Tetradecanoyl-CoA (n-C14:0CoA) → Coenzyme A + 1,2-ditetradecanoyl-sn-glycerol 3-phosphate | cytosol | 2.3.1.51 | DSUI_RS05820 or DSUI_RS01900 | -
CDP-diacylglycerol synthetase (n-C14:0) | CTP + proton + 1,2-ditetradecanoyl-sn-glycerol 3-phosphate → CDP-1,2-ditetradecanoylglycerol + Diphosphate | cytosol | 2.7.7.41 | DSUI_RS13160 | -
Phosphatidylglycerol synthase (n-C14:0) | CDP-1,2-ditetradecanoylglycerol + Glycerol 3-phosphate → CMP + proton + Phosphatidylglycerophosphate (ditetradecanoyl, n-C14:0) | cytosol | 2.7.8.5 | DSUI_RS12040 | -
phosphatidylglycerol phosphate phosphatase (n-C14:0) | Water + Phosphatidylglycerophosphate (ditetradecanoyl, n-C14:0) → Phosphatidylglycerol (ditetradecanoyl, n-C14:0) + hydrogenphosphate | cytosol | 3.1.3.27 | DSUI_RS03460 | -
myristoyl-cardiolipin synthase | 2 Phosphatidylglycerol (ditetradecanoyl, n-C14:0) ⇌ cardiolipin (tetratetradecanoyl, n-C14:0) + Glycerol | cytosol | 2.7.8.- | DSUI_RS05030 or DSUI_RS07275 | -
palmitoyl-cardiolipin synthase | 2 Phosphatidylglycerol (dihexadecanoyl, n-C16:0) ⇌ cardiolipin (tetrahexadecanoyl, n-C16:0) + Glycerol | cytosol | 2.7.8.- | DSUI_RS07275 or DSUI_RS05030 | -
stearoyl-cardiolipin synthase | 2 Phosphatidylglycerol (dioctadecanoyl, n-C18:0) ⇌ cardiolipin (tetraoctadecanoyl, n-C18:0) + Glycerol | cytosol | 2.7.8.- | DSUI_RS07275 or DSUI_RS05030 | -
anteisopentadecanoyl-cardiolipin synthase | 2 Phosphatidylglycerol (12-methyl-tetradecanoyl, anteiso-C15) ⇌ cardiolipin (12-methyl-tetradecanoyl, anteiso-C15) + Glycerol | cytosol | 2.7.8.- | DSUI_RS07275 or DSUI_RS05030 | -
anteisoheptadecanoyl-cardiolipin synthase | 2 Phosphatidylglycerol (14-methyl-hexadecanoyl, anteiso-C17) ⇌ cardiolipin (14-methyl-hexadecanoyl, anteiso-C17) + Glycerol | cytosol | 2.7.8.- | DSUI_RS07275 or DSUI_RS05030 | -
isotetradecanoyl-cardiolipin synthase | 2 Phosphatidylglycerol (12-methyltridecanoyl, iso-C14) ⇌ cardiolipin (12-methyl-tridecanoyl, iso-C14) + Glycerol | cytosol | 2.7.8.- | DSUI_RS07275 or DSUI_RS05030 | -
isopentadecanoyl-cardiolipin synthase | 2 Phosphatidylglycerol (13-methyltetradecanoyl, iso-C15) ⇌ cardiolipin (13-methyl-tetradecanoyl, iso-C15) + Glycerol | cytosol | 2.7.8.- | DSUI_RS07275 or DSUI_RS05030 | -
isohexadecanoyl-cardiolipin synthase | 2 Phosphatidylglycerol (14-methylpentadecanoyl, iso-C16) ⇌ cardiolipin (14-methyl-pentadecanoyl, iso-C16) + Glycerol | cytosol | 2.7.8.- | DSUI_RS05030 or DSUI_RS07275 | -
isoheptadecanoyl-cardiolipin synthase | 2 Phosphatidylglycerol (15-methyl-hexadecanoyl, iso-C17) ⇌ cardiolipin (15-methyl-hexadecanoyl, iso-C17) + Glycerol | cytosol | 2.7.8.- | DSUI_RS05030 or DSUI_RS07275 | -
Phosphatidylserine syntase (n-C14:0) | CDP-1,2-ditetradecanoylglycerol + L-serine → CMP + proton + phosphatidylserine (ditetradecanoyl, n-C14:0) | cytosol | 2.7.8.8 | DSUI_RS17285 | -
Phosphatidylserine decarboxylase (n-C14:0) | proton + phosphatidylserine (ditetradecanoyl, n-C14:0) → Carbon dioxide + phosphatidylethanolamine (ditetradecanoyl, n-C14:0) | cytosol | 4.1.1.65 | DSUI_RS17290 | -
stearoyl-1-acylglycerol-3-phosphate O-acyltransferase | 1-octadecanoyl-sn-glycerol 3-phosphate + Stearoyl-CoA (n-C18:0CoA) → Coenzyme A + 1,2-dioctadecanoyl-sn-glycerol 3-phosphate | cytosol | 2.3.1.51 | DSUI_RS05820 or DSUI_RS01900 | -
CDP-diacylglycerol synthetase (n-C18:0) | CTP + proton + 1,2-dioctadecanoyl-sn-glycerol 3-phosphate → CDP-1,2-dioctadecanoylglycerol + Diphosphate | cytosol | 2.7.7.41 | DSUI_RS13160 | -
Phosphatidylglycerol synthase (n-C18:0) | CDP-1,2-dioctadecanoylglycerol + Glycerol 3-phosphate → CMP + proton + Phosphatidylglycerophosphate (dioctadecanoyl, n-C18:0) | cytosol | 2.7.8.5 | DSUI_RS12040 | -
phosphatidylglycerol phosphate phosphatase (n-C18:0) | Water + Phosphatidylglycerophosphate (dioctadecanoyl, n-C18:0) → Phosphatidylglycerol (dioctadecanoyl, n-C18:0) + hydrogenphosphate | cytosol | 3.1.3.27 | DSUI_RS03460 | -
Phosphatidylserine syntase (n-C18:0) | CDP-1,2-dioctadecanoylglycerol + L-serine → CMP + proton + phosphatidylserine (dioctadecanoyl, n-C18:0) | cytosol | 2.7.8.8 | DSUI_RS17285 | -
Phosphatidylserine decarboxylase (n-C18:0) | proton + phosphatidylserine (dioctadecanoyl, n-C18:0) → Carbon dioxide + phosphatidylethanolamine (dioctadecanoyl, n-C18:0) | cytosol | 4.1.1.65 | DSUI_RS17290 | -
palmitoyl-1-acylglycerol-3-phosphate O-acyltransferase | 1-hexadecanoyl-sn-glycerol 3-phosphate + Palmitoyl-CoA (n-C16:0CoA) → Coenzyme A + 1,2-dihexadecanoyl-sn-glycerol 3-phosphate | cytosol | 2.3.1.51 | DSUI_RS05820 or DSUI_RS01900 | -
CDP-diacylglycerol synthetase (n-C16:0) | CTP + proton + 1,2-dihexadecanoyl-sn-glycerol 3-phosphate → CDP-1,2-dihexadecanoylglycerol + Diphosphate | cytosol | 2.7.7.41 | DSUI_RS13160 | -
Phosphatidylglycerol synthase (n-C16:0) | CDP-1,2-dihexadecanoylglycerol + Glycerol 3-phosphate → CMP + proton + Phosphatidylglycerophosphate (dihexadecanoyl, n-C16:0) | cytosol | 2.7.8.5 | DSUI_RS12040 | -
phosphatidylglycerol phosphate phosphatase (n-C16:0) | Water + Phosphatidylglycerophosphate (dihexadecanoyl, n-C16:0) → Phosphatidylglycerol (dihexadecanoyl, n-C16:0) + hydrogenphosphate | cytosol | 3.1.3.27 | DSUI_RS03460 | -
Phosphatidylserine syntase (n-C16:0) | CDP-1,2-dihexadecanoylglycerol + L-serine → CMP + proton + phosphatidylserine (dihexadecanoyl, n-C16:0) | cytosol | 2.7.8.8 | DSUI_RS17285 | -
Phosphatidylserine decarboxylase (n-C16:0) | proton + phosphatidylserine (dihexadecanoyl, n-C16:0) → Carbon dioxide + phosphatidylethanolamine (dihexadecanoyl, n-C16:0) | cytosol | 4.1.1.65 | DSUI_RS17290 | -
isotetradecanoyl-1-acylglycerol-3-phosphate O-acyltransferase | 1-isotetradecanoyl-sn-glycerol 3-phosphate (12-methyl-tridecanoyl, iso-C14) + fa1coa,Iso-C14:0 CoA Isotetradecanoyl-CoA → Coenzyme A + proton + 1,2-diisotetradecanoyl-sn-glycerol 3-phosphate (12-methyl-tridecanoyl, iso-C14) | cytosol | 2.3.1.51 | DSUI_RS01900 or DSUI_RS05820 | -
isotetradecanoyl-phosphatidate cytidylyltransferase | CTP + proton + 1,2-diisotetradecanoyl-sn-glycerol 3-phosphate (12-methyl-tridecanoyl, iso-C14) → CDP-1,2-diisotetradecanoylglycerol (12-methyl-tridecanoyl, iso-C14) + Diphosphate | cytosol | 2.7.7.41 | DSUI_RS13160 | -
isotetradecanoyl-CDPdiacylglycerolsn-glycerol-3-phosphate 3-phosphatidyltransferase | CDP-1,2-diisotetradecanoylglycerol (12-methyl-tridecanoyl, iso-C14) + Glycerol 3-phosphate → CMP + proton + Phosphatidylglycerophosphate (12-methyltridecanoyl, iso-C14) | cytosol | 2.7.8.5 | DSUI_RS12040 | -
isotetradecanoyl-Phosphatidylglycerophosphate phosphohydrolase | Water + Phosphatidylglycerophosphate (12-methyltridecanoyl, iso-C14) → Phosphatidylglycerol (12-methyltridecanoyl, iso-C14) + hydrogenphosphate | cytosol | 3.1.3.27 | DSUI_RS03460 | -
isotetradecanoyl-CDPdiacylglycerol-serine O-phosphatidyltransferase | CDP-1,2-diisotetradecanoylglycerol (12-methyl-tridecanoyl, iso-C14) + L-serine → CMP + proton + Phosphatidylserine (12-methyl-tridecanoyl, iso-C14) | cytosol | 2.7.8.8 | DSUI_RS17285 | -
isotetradecanoyl-phosphatidylserine decarboxylase | proton + Phosphatidylserine (12-methyl-tridecanoyl, iso-C14) → Carbon dioxide + Phosphatidylethanolamine (12-methyl-tridecanoyl, iso-C14) | cytosol | 4.1.1.65 | DSUI_RS17290 | -
isotetradecanoyl-glycerol-3-phosphate O-acyltransferase | Glycerol 3-phosphate + proton + fa1coa,Iso-C14:0 CoA Isotetradecanoyl-CoA → 1-isotetradecanoyl-sn-glycerol 3-phosphate (12-methyl-tridecanoyl, iso-C14) + Coenzyme A | cytosol | 2.3.1.15 | DSUI_RS05880 and DSUI_RS11910 | -
isopentadecanoyl-1-acylglycerol-3-phosphate O-acyltransferase | 1-isopentadecanoyl-sn-glycerol 3-phosphate (13-methyl-tetradecanoyl, iso-C15) + fa3coa,Iso-C15:0 CoA Isopentadecanoyl-CoA → Coenzyme A + proton + 1,2-diisopentadecanoyl-sn-glycerol 3-phosphate (13-methyl-tetradecanoyl, iso-C15) | cytosol | 2.3.1.51 | DSUI_RS01900 or DSUI_RS05820 | -
isopentadecanoyl-phosphatidate cytidylyltransferase | CTP + proton + 1,2-diisopentadecanoyl-sn-glycerol 3-phosphate (13-methyl-tetradecanoyl, iso-C15) → CDP-1,2-diisopentadecanoylglycerol (13-methyl-tetradecanoyl, iso-C15) + Diphosphate | cytosol | 2.7.7.41 | DSUI_RS13160 | -
isopentadecanoyl-CDPdiacylglycerolsn-glycerol-3-phosphate 3-phosphatidyltransferase | CDP-1,2-diisopentadecanoylglycerol (13-methyl-tetradecanoyl, iso-C15) + Glycerol 3-phosphate → CMP + proton + Phosphatidylglycerophosphate (13-methyltetradecanoyl, iso-C15) | cytosol | 2.7.8.5 | DSUI_RS12040 | -
isopentadecanoyl-Phosphatidylglycerophosphate phosphohydrolase | Water + Phosphatidylglycerophosphate (13-methyltetradecanoyl, iso-C15) → Phosphatidylglycerol (13-methyltetradecanoyl, iso-C15) + hydrogenphosphate | cytosol | 3.1.3.27 | DSUI_RS03460 | -
isopentadecanoyl-CDPdiacylglycerol-serine O-phosphatidyltransferase | CDP-1,2-diisopentadecanoylglycerol (13-methyl-tetradecanoyl, iso-C15) + L-serine → CMP + proton + Phosphatidylserine (13-methyl-tetradecanoyl, iso-C15) | cytosol | 2.7.8.8 | DSUI_RS17285 | -
isopentadecanoyl-phosphatidylserine decarboxylase | proton + Phosphatidylserine (13-methyl-tetradecanoyl, iso-C15) → Carbon dioxide + Phosphatidylethanolamine (13-methyl-tetradecanoyl, iso-C15) | cytosol | 4.1.1.65 | DSUI_RS17290 | -
isopentadecanoyl-glycerol-3-phosphate O-acyltransferase | Glycerol 3-phosphate + proton + fa3coa,Iso-C15:0 CoA Isopentadecanoyl-CoA → 1-isopentadecanoyl-sn-glycerol 3-phosphate (13-methyl-tetradecanoyl, iso-C15) + Coenzyme A | cytosol | 2.3.1.15 | DSUI_RS11910 and DSUI_RS05880 | -
isoheptadecanoyl-1-acylglycerol-3-phosphate O-acyltransferase | 1-isoheptadecanoyl-sn-glycerol 3-phosphate (15-methyl-hexadecanoyl, iso-C17) + fa11coa, Iso-C17:0 CoA Isoheptadecanoyl-CoA → Coenzyme A + 1,2-diisoheptadecanoyl-sn-glycerol 3-phosphate (15-methyl-hexadecanoyl, iso-C17) | cytosol | 2.3.1.51 | DSUI_RS05820 or DSUI_RS01900 | -
isoheptadecanoyl-phosphatidate cytidylyltransferase | CTP + proton + 1,2-diisoheptadecanoyl-sn-glycerol 3-phosphate (15-methyl-hexadecanoyl, iso-C17) → CDP-1,2-diisoheptadecanoylglycerol (15-methyl-hexadecanoyl, iso-C17) + Diphosphate | cytosol | 2.7.7.41 | DSUI_RS13160 | -
isoheptadecanoyl-CDPdiacylglycerolsn-glycerol-3-phosphate 3-phosphatidyltransferase | CDP-1,2-diisoheptadecanoylglycerol (15-methyl-hexadecanoyl, iso-C17) + Glycerol 3-phosphate → CMP + proton + Phosphatidylglycerophosphate (15-methyl-hexadecanoyl, iso-C17) | cytosol | 2.7.8.5 | DSUI_RS12040 | -
isoheptadecanoyl-Phosphatidylglycerophosphate phosphohydrolase | Water + Phosphatidylglycerophosphate (15-methyl-hexadecanoyl, iso-C17) → Phosphatidylglycerol (15-methyl-hexadecanoyl, iso-C17) + hydrogenphosphate | cytosol | 3.1.3.27 | DSUI_RS03460 | -
isoheptadecanoyl-CDPdiacylglycerol-serine O-phosphatidyltransferase | CDP-1,2-diisoheptadecanoylglycerol (15-methyl-hexadecanoyl, iso-C17) + L-serine → CMP + proton + Phosphatidylserine (15-methyl-hexadecanoyl, iso-C17) | cytosol | 2.7.8.8 | DSUI_RS17285 | -
isoheptadecanoyl-phosphatidylserine decarboxylase | proton + Phosphatidylserine (15-methyl-hexadecanoyl, iso-C17) → Carbon dioxide + Phosphatidylethanolamine (15-methyl-hexadecanoyl, iso-C17) | cytosol | 4.1.1.65 | DSUI_RS17290 | -
isoheptadecanoyl-glycerol-3-phosphate O-acyltransferase | Glycerol 3-phosphate + fa11coa, Iso-C17:0 CoA Isoheptadecanoyl-CoA → 1-isoheptadecanoyl-sn-glycerol 3-phosphate (15-methyl-hexadecanoyl, iso-C17) + Coenzyme A | cytosol | 2.3.1.15 | DSUI_RS11910 and DSUI_RS05880 | -
isohexadecanoyl-1-acylglycerol-3-phosphate O-acyltransferase | 1-isohexadecanoyl-sn-glycerol 3-phosphate (14-methyl-pentadecanoyl, iso-C16) + fa6coa,Iso-C16:0 CoA Isohexadecanoyl-CoA → Coenzyme A + proton + 1,2-diisohexadecanoyl-sn-glycerol 3-phosphate (14-methyl-pentadecanoyl, iso-C16) | cytosol | 2.3.1.51 | DSUI_RS05820 or DSUI_RS01900 | -
isohexadecanoyl-phosphatidate cytidylyltransferase | CTP + proton + 1,2-diisohexadecanoyl-sn-glycerol 3-phosphate (14-methyl-pentadecanoyl, iso-C16) → CDP-1,2-diisohexadecanoylglycerol (14-methyl-pentadecanoyl, iso-C16) + Diphosphate | cytosol | 2.7.7.41 | DSUI_RS13160 | -
isohexadecanoyl-CDPdiacylglycerolsn-glycerol-3-phosphate 3-phosphatidyltransferase | CDP-1,2-diisohexadecanoylglycerol (14-methyl-pentadecanoyl, iso-C16) + Glycerol 3-phosphate → CMP + proton + Phosphatidylglycerophosphate (14-methylpentadecanoyl, iso-C16) | cytosol | 2.7.8.5 | DSUI_RS12040 | -
isohexadecanoyl-Phosphatidylglycerophosphate phosphohydrolase | Water + Phosphatidylglycerophosphate (14-methylpentadecanoyl, iso-C16) → Phosphatidylglycerol (14-methylpentadecanoyl, iso-C16) + hydrogenphosphate | cytosol | 3.1.3.27 | DSUI_RS03460 | -
isohexadecanoyl-CDPdiacylglycerol-serine O-phosphatidyltransferase | CDP-1,2-diisohexadecanoylglycerol (14-methyl-pentadecanoyl, iso-C16) + L-serine → CMP + proton + Phosphatidylserine (14-methyl-pentadecanoyl, iso-C16) | cytosol | 2.7.8.8 | DSUI_RS17285 | -
isohexadecanoyl-phosphatidylserine decarboxylase | proton + Phosphatidylserine (14-methyl-pentadecanoyl, iso-C16) → Carbon dioxide + Phosphatidylethanolamine (14-methyl-pentadecanoyl, iso-C16) | cytosol | 4.1.1.65 | DSUI_RS17290 | -
isohexadecanoyl-glycerol-3-phosphate O-acyltransferase | Glycerol 3-phosphate + proton + fa6coa,Iso-C16:0 CoA Isohexadecanoyl-CoA → 1-isohexadecanoyl-sn-glycerol 3-phosphate (14-methyl-pentadecanoyl, iso-C16) + Coenzyme A | cytosol | 2.3.1.15 | DSUI_RS05880 and DSUI_RS11910 | -
anteisopentadecanoyl-1-acylglycerol-3-phosphate O-acyltransferase | 1-anteisopentadecanoyl-sn-glycerol 3-phosphate (12-methyl-tetradecanoyl, anteiso-C15) + fa4coa,Anteiso-C15:0 CoA Anteisopentadecanoyl-CoA → Coenzyme A + proton + 1,2-dianteisopentadecanoyl-sn-glycerol 3-phosphate (12-methyl-tetradecanoyl, anteiso-C15) | cytosol | 2.3.1.51 | DSUI_RS05820 or DSUI_RS01900 | -
anteisopentadecanoyl-phosphatidate cytidylyltransferase | CTP + proton + 1,2-dianteisopentadecanoyl-sn-glycerol 3-phosphate (12-methyl-tetradecanoyl, anteiso-C15) → CDP-1,2-dianteisopentadecanoylglycerol (12-methyl-tetradecanoyl, anteiso-C15) + Diphosphate | cytosol | 2.7.7.41 | DSUI_RS13160 | -
anteisopentadecanoyl-CDPdiacylglycerolsn-glycerol-3-phosphate 3-phosphatidyltransferase | CDP-1,2-dianteisopentadecanoylglycerol (12-methyl-tetradecanoyl, anteiso-C15) + Glycerol 3-phosphate → CMP + proton + Phosphatidylglycerophosphate (12-methyl-tetradecanoyl, anteiso-C15) | cytosol | 2.7.8.5 | DSUI_RS12040 | -
anteisopentadecanoyl-Phosphatidylglycerophosphate phosphohydrolase | Water + Phosphatidylglycerophosphate (12-methyl-tetradecanoyl, anteiso-C15) → Phosphatidylglycerol (12-methyl-tetradecanoyl, anteiso-C15) + hydrogenphosphate | cytosol | 3.1.3.27 | DSUI_RS03460 | -
anteisopentadecanoyl-CDPdiacylglycerol-serine O-phosphatidyltransferase | CDP-1,2-dianteisopentadecanoylglycerol (12-methyl-tetradecanoyl, anteiso-C15) + L-serine → CMP + proton + Phosphatidylserine (12-methyl-tetradecanoyl, anteiso-C15) | cytosol | 2.7.8.8 | DSUI_RS17285 | -
anteisopentadecanoyl-phosphatidylserine decarboxylase | proton + Phosphatidylserine (12-methyl-tetradecanoyl, anteiso-C15) → Carbon dioxide + Phosphatidylethanolamine (12-methyl-tetradecanoyl, anteiso-C15) | cytosol | 4.1.1.65 | DSUI_RS17290 | -
anteisopentadecanoyl-glycerol-3-phosphate O-acyltransferase | fa4coa,Anteiso-C15:0 CoA Anteisopentadecanoyl-CoA + Glycerol 3-phosphate + proton → 1-anteisopentadecanoyl-sn-glycerol 3-phosphate (12-methyl-tetradecanoyl, anteiso-C15) + Coenzyme A | cytosol | 2.3.1.15 | DSUI_RS11910 and DSUI_RS05880 | -
anteisoheptadecanoyl-1-acylglycerol-3-phosphate O-acyltransferase | 1-anteisoheptadecanoyl-sn-glycerol 3-phosphate (14-methyl-hexadecanoyl, anteiso-C17) + fa12coa,Anteiso-C17:0 CoA Anteisoheptadecanoyl-CoA → Coenzyme A + 1,2-dianteisoheptadecanoyl-sn-glycerol 3-phosphate (14-methyl-hexadecanoyl, anteiso-C17) | cytosol | 2.3.1.51 | DSUI_RS01900 or DSUI_RS05820 | -
anteisoheptadecanoyl-phosphatidate cytidylyltransferase | CTP + proton + 1,2-dianteisoheptadecanoyl-sn-glycerol 3-phosphate (14-methyl-hexadecanoyl, anteiso-C17) → CDP-1,2-dianteisoheptadecanoylglycerol (14-methyl-hexadecanoyl, anteiso-C17) + Diphosphate | cytosol | 2.7.7.41 | DSUI_RS13160 | -
anteisoheptadecanoyl-CDPdiacylglycerolsn-glycerol-3-phosphate 3-phosphatidyltransferase | CDP-1,2-dianteisoheptadecanoylglycerol (14-methyl-hexadecanoyl, anteiso-C17) + Glycerol 3-phosphate → CMP + proton + Phosphatidylglycerophosphate (14-methyl-hexadecanoyl, anteiso-C17) | cytosol | 2.7.8.5 | DSUI_RS12040 | -
anteisoheptadecanoyl-Phosphatidylglycerophosphate phosphohydrolase | Water + Phosphatidylglycerophosphate (14-methyl-hexadecanoyl, anteiso-C17) → Phosphatidylglycerol (14-methyl-hexadecanoyl, anteiso-C17) + hydrogenphosphate | cytosol | 3.1.3.27 | DSUI_RS03460 | -
anteisoheptadecanoyl-CDPdiacylglycerol-serine O-phosphatidyltransferase | CDP-1,2-dianteisoheptadecanoylglycerol (14-methyl-hexadecanoyl, anteiso-C17) + L-serine → CMP + proton + Phosphatidylserine (14-methyl-hexadecanoyl, anteiso-C17) | cytosol | 2.7.8.8 | DSUI_RS17285 | -
anteisoheptadecanoyl-phosphatidylserine decarboxylase | proton + Phosphatidylserine (14-methyl-hexadecanoyl, anteiso-C17) → Carbon dioxide + Phosphatidylethanolamine (14-methyl-hexadecanoyl, anteiso-C17) | cytosol | 4.1.1.65 | DSUI_RS17290 | -
anteisoheptadecanoyl-glycerol-3-phosphate O-acyltransferase | fa12coa,Anteiso-C17:0 CoA Anteisoheptadecanoyl-CoA + Glycerol 3-phosphate → 1-anteisoheptadecanoyl-sn-glycerol 3-phosphate (14-methyl-hexadecanoyl, anteiso-C17) + Coenzyme A | cytosol | 2.3.1.15 | DSUI_RS05880 and DSUI_RS11910 | -
diacylglycerol kinase (n-C12:0) | 1,2-Diacyl-sn-glycerol (didodecanoyl, n-C12:0) + ATP → ADP + proton + 1,2-didodecanoyl-sn-glycerol 3-phosphate | cytosol | 2.7.1.107 | DSUI_RS07910 or DSUI_RS01875 | -
CDP-diacylglycerol synthetase (n-C12:0) | CTP + proton + 1,2-didodecanoyl-sn-glycerol 3-phosphate → CDP-1,2-didodecanoylglycerol + Diphosphate | cytosol | 2.7.7.41 | DSUI_RS13160 | -
Phosphatidylglycerol synthase (n-C12:0) | CDP-1,2-didodecanoylglycerol + Glycerol 3-phosphate → CMP + proton + Phosphatidylglycerophosphate (didodecanoyl, n-C12:0) | cytosol | 2.7.8.5 | DSUI_RS12040 | -
phosphatidylglycerol phosphate phosphatase (n-C14:0) | Water + Phosphatidylglycerophosphate (didodecanoyl, n-C12:0) → Phosphatidylglycerol (didodecanoyl, n-C12:0) + hydrogenphosphate | cytosol | 3.1.3.27 | DSUI_RS03460 | -
Phosphatidylserine syntase (n-C12:0) | CDP-1,2-didodecanoylglycerol + L-serine → CMP + proton + phosphatidylserine (didodecanoyl, n-C12:0) | cytosol | 2.7.8.8 | DSUI_RS17285 | -
Phosphatidylserine decarboxylase (n-C12:0) | proton + phosphatidylserine (didodecanoyl, n-C12:0) → Carbon dioxide + phosphatidylethanolamine (didodecanoyl, n-C12:0) | cytosol | 4.1.1.65 | DSUI_RS17290 | -
diacylglycerol kinase (n-C14:0) | 1,2-Diacyl-sn-glycerol (ditetradecanoyl, n-C14:0) + ATP → ADP + proton + 1,2-ditetradecanoyl-sn-glycerol 3-phosphate | cytosol | 2.7.1.107 | DSUI_RS07910 or DSUI_RS01875 | -
diacylglycerol kinase (n-C14:1) | 1,2-Diacyl-sn-glycerol (ditetradec-7-enoyl, n-C14:1) + ATP → ADP + proton + 1,2-ditetradec-7-enoyl-sn-glycerol 3-phosphate | cytosol | 2.7.1.107 | DSUI_RS01875 or DSUI_RS07910 | -
CDP-diacylglycerol synthetase (n-C14:1) | CTP + proton + 1,2-ditetradec-7-enoyl-sn-glycerol 3-phosphate → CDP-1,2-ditetradec-7-enoylglycerol + Diphosphate | cytosol | 2.7.7.41 | DSUI_RS13160 | -
Phosphatidylglycerol synthase (n-C14:1) | CDP-1,2-ditetradec-7-enoylglycerol + Glycerol 3-phosphate → CMP + proton + Phosphatidylglycerophosphate (ditetradec-7-enoyl, n-C14:1) | cytosol | 2.7.8.5 | DSUI_RS12040 | -
phosphatidylglycerol phosphate phosphatase (n-C14:1) | Water + Phosphatidylglycerophosphate (ditetradec-7-enoyl, n-C14:1) → Phosphatidylglycerol (ditetradec-7-enoyl, n-C14:1) + hydrogenphosphate | cytosol | 3.1.3.27 | DSUI_RS03460 | -
Phosphatidylserine syntase (n-C14:1) | CDP-1,2-ditetradec-7-enoylglycerol + L-serine → CMP + proton + phosphatidylserine (ditetradec-7-enoyl, n-C14:1) | cytosol | 2.7.8.8 | DSUI_RS17285 | -
Phosphatidylserine decarboxylase (n-C14:1) | proton + phosphatidylserine (ditetradec-7-enoyl, n-C14:1) → Carbon dioxide + phosphatidylethanolamine (ditetradec-7-enoyl, n-C14:1) | cytosol | 4.1.1.65 | DSUI_RS17290 | -
diacylglycerol kinase (n-C16:0) | 1,2-Diacyl-sn-glycerol (dihexadecanoyl, n-C16:0) + ATP → ADP + proton + 1,2-dihexadecanoyl-sn-glycerol 3-phosphate | cytosol | 2.7.1.107 | DSUI_RS01875 or DSUI_RS07910 | -
diacylglycerol kinase (n-C16:1) | 1,2-Diacyl-sn-glycerol (dihexadec-9-enoyl, n-C16:1) + ATP → ADP + proton + 1,2-dihexadec-9-enoyl-sn-glycerol 3-phosphate | cytosol | 2.7.1.107 | DSUI_RS07910 or DSUI_RS01875 | -
CDP-diacylglycerol synthetase (n-C16:1) | CTP + proton + 1,2-dihexadec-9-enoyl-sn-glycerol 3-phosphate → CDP-1,2-dihexadec-9-enoylglycerol + Diphosphate | cytosol | 2.7.7.41 | DSUI_RS13160 | -
Phosphatidylglycerol synthase (n-C16:1) | CDP-1,2-dihexadec-9-enoylglycerol + Glycerol 3-phosphate → CMP + proton + Phosphatidylglycerophosphate (dihexadec-9-enoyl, n-C16:1) | cytosol | 2.7.8.5 | DSUI_RS12040 | -
phosphatidylglycerol phosphate phosphatase (n-C16:1) | Water + Phosphatidylglycerophosphate (dihexadec-9-enoyl, n-C16:1) → Phosphatidylglycerol (dihexadec-9-enoyl, n-C16:1) + hydrogenphosphate | cytosol | 3.1.3.27 | DSUI_RS03460 | -
Phosphatidylserine syntase (n-C16:1) | CDP-1,2-dihexadec-9-enoylglycerol + L-serine → CMP + proton + phosphatidylserine (dihexadec-9-enoyl, n-C16:1) | cytosol | 2.7.8.8 | DSUI_RS17285 | -
Phosphatidylserine decarboxylase (n-C16:1) | proton + phosphatidylserine (dihexadec-9-enoyl, n-C16:1) → Carbon dioxide + phosphatidylethanolamine (dihexadec-9enoyl, n-C16:1) | cytosol | 4.1.1.65 | DSUI_RS17290 | -
diacylglycerol kinase (n-C18:0) | 1,2-Diacyl-sn-glycerol (dioctadecanoyl, n-C18:0) + ATP → ADP + proton + 1,2-dioctadecanoyl-sn-glycerol 3-phosphate | cytosol | 2.7.1.107 | DSUI_RS07910 or DSUI_RS01875 | -
diacylglycerol kinase (n-C18:1) | 1,2-Diacyl-sn-glycerol (dioctadec-11-enoyl, n-C18:1) + ATP → ADP + proton + 1,2-dioctadec-11-enoyl-sn-glycerol 3-phosphate | cytosol | 2.7.1.107 | DSUI_RS07910 or DSUI_RS01875 | -
CDP-diacylglycerol synthetase (n-C18:1) | CTP + proton + 1,2-dioctadec-11-enoyl-sn-glycerol 3-phosphate → CDP-1,2-dioctadec-11-enoylglycerol + Diphosphate | cytosol | 2.7.7.41 | DSUI_RS13160 | -
Phosphatidylglycerol synthase (n-C18:1) | CDP-1,2-dioctadec-11-enoylglycerol + Glycerol 3-phosphate → CMP + proton + Phosphatidylglycerophosphate (dioctadec-11-enoyl, n-C18:1) | cytosol | 2.7.8.5 | DSUI_RS12040 | -
phosphatidylglycerol phosphate phosphatase (n-C18:1) | Water + Phosphatidylglycerophosphate (dioctadec-11-enoyl, n-C18:1) → Phosphatidylglycerol (dioctadec-11-enoyl, n-C18:1) + hydrogenphosphate | cytosol | 3.1.3.27 | DSUI_RS03460 | -
Phosphatidylserine syntase (n-C18:1) | CDP-1,2-dioctadec-11-enoylglycerol + L-serine → CMP + proton + phosphatidylserine (dioctadec-11-enoyl, n-C18:1) | cytosol | 2.7.8.8 | DSUI_RS17285 | -
Phosphatidylserine decarboxylase (n-C18:1) | proton + phosphatidylserine (dioctadec-11-enoyl, n-C18:1) → Carbon dioxide + phosphatidylethanolamine (dioctadec-11-enoyl, n-C18:1) | cytosol | 4.1.1.65 | DSUI_RS17290 | -
Glycerophosphodiester Phosphodiesterase (Glycerophosphocholine) | sn-Glycero-3-phosphocholine + Water → Choline + Glycerol 3-phosphate + proton | cytosol | 3.1.4.2, 3.1.4.46 | DSUI_RS14645 or DSUI_RS16505 | -
glycerol-3-phosphate acyltransferase (C12:0) | Dodecanoyl-ACP (n-C12:0ACP) + Glycerol 3-phosphate → 1-acyl-sn-glycerol 3-phosphate(2-) + acyl carrier protein | cytosol | 2.3.1.15 | DSUI_RS05880 and DSUI_RS11910 | -
1-tetradecanoyl-sn-glycerol 3-phosphate O-acyltransferase (n-C12:0) | 1-acyl-sn-glycerol 3-phosphate(2-) + Dodecanoyl-ACP (n-C12:0ACP) → acyl carrier protein + 1,2-didodecanoyl-sn-glycerol 3-phosphate | cytosol | 2.3.1.51 | DSUI_RS01900 or DSUI_RS05820 | -
glycerol-3-phosphate acyltransferase (C14:0) | Glycerol 3-phosphate + Myristoyl-ACP (n-C14:0ACP) → 1-tetradecanoyl-sn-glycerol 3-phosphate + acyl carrier protein | cytosol | 2.3.1.15 | DSUI_RS05880 and DSUI_RS11910 | -
1-tetradecanoyl-sn-glycerol 3-phosphate O-acyltransferase (n-C14:0) | 1-tetradecanoyl-sn-glycerol 3-phosphate + Myristoyl-ACP (n-C14:0ACP) → acyl carrier protein + 1,2-ditetradecanoyl-sn-glycerol 3-phosphate | cytosol | 2.3.1.51 | DSUI_RS05820 or DSUI_RS01900 | -
glycerol-3-phosphate acyltransferase (C14:1) | Glycerol 3-phosphate + cis-tetradec-7-enoyl-[acyl-carrier protein] (n-C14:1) → 1-tetradec-7-enoyl-sn-glycerol 3-phosphate + acyl carrier protein | cytosol | 2.3.1.15 | DSUI_RS11910 and DSUI_RS05880 | -
1-tetradec-7-enoyl-sn-glycerol 3-phosphate O-acyltransferase (n-C14:1) | 1-tetradec-7-enoyl-sn-glycerol 3-phosphate + cis-tetradec-7-enoyl-[acyl-carrier protein] (n-C14:1) → acyl carrier protein + 1,2-ditetradec-7-enoyl-sn-glycerol 3-phosphate | cytosol | 2.3.1.51 | DSUI_RS01900 or DSUI_RS05820 | -
glycerol-3-phosphate acyltransferase (C16:0) | Glycerol 3-phosphate + Palmitoyl-ACP (n-C16:0ACP) → 1-hexadecanoyl-sn-glycerol 3-phosphate + acyl carrier protein | cytosol | 2.3.1.15 | DSUI_RS11910 and DSUI_RS05880 | -
1-hexadecanoyl-sn-glycerol 3-phosphate O-acyltransferase (n-C16:0) | 1-hexadecanoyl-sn-glycerol 3-phosphate + Palmitoyl-ACP (n-C16:0ACP) → acyl carrier protein + 1,2-dihexadecanoyl-sn-glycerol 3-phosphate | cytosol | 2.3.1.51 | DSUI_RS05820 or DSUI_RS01900 | -
glycerol-3-phosphate acyltransferase (C16:1) | Glycerol 3-phosphate + cis-hexadec-9-enoyl-[acyl-carrier protein] (n-C16:1) → 1-hexadec-9-enoyl-sn-glycerol 3-phosphate + acyl carrier protein | cytosol | 2.3.1.15 | DSUI_RS05880 and DSUI_RS11910 | -
1-hexadec-7-enoyl-sn-glycerol 3-phosphate O-acyltransferase (n-C16:1) | 1-hexadec-9-enoyl-sn-glycerol 3-phosphate + cis-hexadec-9-enoyl-[acyl-carrier protein] (n-C16:1) → acyl carrier protein + 1,2-dihexadec-9-enoyl-sn-glycerol 3-phosphate | cytosol | 2.3.1.51 | DSUI_RS05820 or DSUI_RS01900 | -
glycerol-3-phosphate acyltransferase (C18:0) | Glycerol 3-phosphate + Octadecanoyl-ACP (n-C18:0ACP) → 1-octadecanoyl-sn-glycerol 3-phosphate + acyl carrier protein | cytosol | 2.3.1.15 | DSUI_RS11910 and DSUI_RS05880 | -
1-octadecanoyl-sn-glycerol 3-phosphate O-acyltransferase (n-C18:0) | 1-octadecanoyl-sn-glycerol 3-phosphate + Octadecanoyl-ACP (n-C18:0ACP) → acyl carrier protein + 1,2-dioctadecanoyl-sn-glycerol 3-phosphate | cytosol | 2.3.1.51 | DSUI_RS01900 or DSUI_RS05820 | -
glycerol-3-phosphate acyltransferase (C18:1) | Glycerol 3-phosphate + cis-octadec-11-enoyl-[acyl-carrier protein] (n-C18:1) → 1-octadec-11-enoyl-sn-glycerol 3-phosphate + acyl carrier protein | cytosol | 2.3.1.15 | DSUI_RS11910 and DSUI_RS05880 | -
1-octadec-7-enoyl-sn-glycerol 3-phosphate O-acyltransferase (n-C18:1) | 1-octadec-11-enoyl-sn-glycerol 3-phosphate + cis-octadec-11-enoyl-[acyl-carrier protein] (n-C18:1) → acyl carrier protein + 1,2-dioctadec-11-enoyl-sn-glycerol 3-phosphate | cytosol | 2.3.1.51 | DSUI_RS01900 or DSUI_RS05820 | -
Glycerol-3-Phosphate Dehydrogenase (NAD) | Glycerol 3-phosphate + Nicotinamide adenine dinucleotide ⇌ Dihydroxyacetone phosphate + proton + Nicotinamide adenine dinucleotide - reduced | cytosol | 1.1.1.94 | DSUI_RS06195 | -
glycerol-3-phosphate dehydrogenase (NADP) | Glycerol 3-phosphate + Nicotinamide adenine dinucleotide phosphate → Dihydroxyacetone phosphate + proton + Nicotinamide adenine dinucleotide phosphate - reduced | cytosol | 1.1.1.94 | DSUI_RS06195 | -
Glycerophosphodiester phosphodiesterase (Glycerophosphoethanolamine) | sn-Glycero-3-phosphoethanolamine + Water → Ethanolamine + Glycerol 3-phosphate + proton | cytosol | 3.1.4.46 | DSUI_RS16505 or DSUI_RS14645 | -
Glycerophosphodiester phosphodiesterase (Glycerophosphoglycerol) | Glycerophosphoglycerol + Water → Glycerol 3-phosphate + Glycerol + proton | cytosol | 3.1.4.46 | DSUI_RS14645 or DSUI_RS16505 | -
anteisoheptadecanoyl-Diacylglycerol kinase | 1,2-Dianteisoheptadecanoyl-sn-glycerol + ATP → ADP + proton + 1,2-dianteisoheptadecanoyl-sn-glycerol 3-phosphate (14-methyl-hexadecanoyl, anteiso-C17) | cytosol | 2.7.1.107 | DSUI_RS07910 or DSUI_RS01875 | -
anteisopentadecanoyl-Diacylglycerol kinase | 1,2-Dianteisopentadecanoyl-sn-glycerol + ATP → ADP + proton + 1,2-dianteisopentadecanoyl-sn-glycerol 3-phosphate (12-methyl-tetradecanoyl, anteiso-C15) | cytosol | 2.7.1.107 | DSUI_RS07910 or DSUI_RS01875 | -
isoheptadecanoyl-Diacylglycerol kinase | 1,2-Diisoheptadecanoyl-sn-glycerol + ATP → ADP + proton + 1,2-diisoheptadecanoyl-sn-glycerol 3-phosphate (15-methyl-hexadecanoyl, iso-C17) | cytosol | 2.7.1.107 | DSUI_RS07910 or DSUI_RS01875 | -
isohexadecanoyl-Diacylglycerol kinase | 1,2-Diisohexadecanoyl-sn-glycerol + ATP → ADP + proton + 1,2-diisohexadecanoyl-sn-glycerol 3-phosphate (14-methyl-pentadecanoyl, iso-C16) | cytosol | 2.7.1.107 | DSUI_RS07910 or DSUI_RS01875 | -
isopentadecanoyl-Diacylglycerol kinase | 1,2-Diisopentadecanoyl-sn-glycerol + ATP → ADP + proton + 1,2-diisopentadecanoyl-sn-glycerol 3-phosphate (13-methyl-tetradecanoyl, iso-C15) | cytosol | 2.7.1.107 | DSUI_RS01875 or DSUI_RS07910 | -
isotetradecanoyl-Diacylglycerol kinase | 1,2-Diisotetradecanoyl-sn-glycerol + ATP → ADP + proton + 1,2-diisotetradecanoyl-sn-glycerol 3-phosphate (12-methyl-tridecanoyl, iso-C14) | cytosol | 2.7.1.107 | DSUI_RS01875 or DSUI_RS07910 | -

Genes: DSUI_RS11920, DSUI_RS05820, DSUI_RS01900, DSUI_RS05030, DSUI_RS07275, DSUI_RS07910, DSUI_RS01875, DSUI_RS13160, DSUI_RS05880, DSUI_RS11910, DSUI_RS06195, DSUI_RS14645, DSUI_RS16505, DSUI_RS03460, DSUI_RS12040, DSUI_RS17290, DSUI_RS17285

Subsystem: Glycerophospholipid metabolism